Organism: Actibacterium lipolyticum. Proteins placed by automatic annotation (unreviewed entries).

Sub-pathway: 5-phospho-alpha-D-ribose 1-diphosphate from D-ribose 5-phosphate (route I)
Step 1 of 1: ribose-phosphate diphosphokinase (EC 2.7.6.1). Genes: prs (COL8621_00557, A0A238JLX8)
  D-ribose 5-phosphate + ATP = 5-phospho-alpha-D-ribose 1-diphosphate + AMP + H(+) [RHEA:15609]

Sub-pathway: 5-phospho-alpha-D-ribose 1-diphosphate from D-ribose 5-phosphate (route II)
Step 3 of 3: ribose 1,5-bisphosphate phosphokinase (EC 2.7.4.23). Genes: phnN (COL8621_01258, A0A238JXA0)
  alpha-D-ribose 1,5-bisphosphate + ATP = 5-phospho-alpha-D-ribose 1-diphosphate + ADP [RHEA:20109]

Not placed at a step:
Member: phosphopentomutase (EC 5.4.2.7). Genes: deoB (COL8621_00715, A0A238JNW9)
  2-deoxy-alpha-D-ribose 1-phosphate = 2-deoxy-D-ribose 5-phosphate [RHEA:27658]
  alpha-D-ribose 1-phosphate = D-ribose 5-phosphate [RHEA:18793]

Pathway: 5-phospho-alpha-D-ribose 1-diphosphate biosynthesis (metabolic intermediate biosynthesis) in Actibacterium lipolyticum.
